L-arginine degradation via AST pathway in Pseudomonas taiwanensis

Class: Amino-acid degradation. Proteins placed by automatic annotation (unreviewed entries).

Sub-pathway: L-glutamate and succinate from L-arginine
Step 2 of 5: N-succinylarginine dihydrolase (EC 3.5.3.23). Genes: astB (ICN73_25570, A0A7L9GGZ6)
  N(2)-succinyl-L-arginine + 2 H2O + 2 H(+) = N(2)-succinyl-L-ornithine + 2 NH4(+) + CO2 [RHEA:19533]
Step 4 of 5: succinylglutamate-semialdehyde dehydrogenase (EC 1.2.1.71). Genes: astD (ICN73_25575, A0A7L9GFL5)
  N-succinyl-L-glutamate 5-semialdehyde + NAD(+) + H2O = N-succinyl-L-glutamate + NADH + 2 H(+) [RHEA:10812]
Step 5 of 5: succinylglutamate desuccinylase (EC 3.5.1.96). Genes: astE (ICN73_25560, A0A7L9GFD8)
  N-succinyl-L-glutamate + H2O = L-glutamate + succinate [RHEA:15169]
